Organism: Arabidopsis thaliana
Source: MapMan bin assignment (PLAZA 5.0)

Genes assigned to this bin (5):
- LACS4 (AMP-dependent synthetase and ligase family protein)
- AT4G11030 (AMP-dependent synthetase and ligase family protein)
- LACS2 (long-chain acyl-CoA synthetase 2)
- LACS3 (AMP-dependent synthetase and ligase family protein)
- LACS1 (AMP-dependent synthetase and ligase family protein)

MapMan bin: Enzyme classification > EC_6 ligases > EC_6.2 ligase forming carbon-sulfur bond
Identifier: 50.6.2
Parent bin: Enzyme classification > EC_6 ligases
